Organism: Alteribacter keqinensis. Proteins placed by automatic annotation (unreviewed entries).

Sub-pathway: (S)-malate from isocitrate
Step 2 of 2: malate synthase (EC 2.3.3.9). Genes: aceB (EBO34_11290, A0A3M7U0E8)
  glyoxylate + acetyl-CoA + H2O = (S)-malate + CoA + H(+) [RHEA:18181]

Pathway: glyoxylate cycle (carbohydrate metabolism) in Alteribacter keqinensis.
